# Valine, leucine and isoleucine degradation - Streptomyces dangxiongensis
KEGG pathway sdd00280
Organism: Streptomyces dangxiongensis (Prokaryotes > Bacteria > Actinomycetota > Streptomyces)
Genes are placed on KEGG's reference pathway by orthology. The organism may not use every step.
Class: Metabolism > Amino acid metabolism

[Propanoyl-CoA metabolism, propanoyl-CoA => succinyl-CoA (module M00741, complete in this genome)]
(1) Propanoyl-CoA => (S)-Methylmalonyl-CoA. ATP + Propanoyl-CoA + HCO3- <=> ADP + Orthophosphate + (S)-Methylmalonyl-CoA (R01859, EC 6.4.1.3). Catalysed by acetyl-CoA/propionyl-CoA/long-chain acyl-CoA carboxylase, biotin carboxylase, biotin carboxyl carrier protein: D9753_13265; propionyl-CoA/long-chain acyl-CoA carboxylase carboxyl transferase subunit: D9753_13240; acyl-CoA carboxylase epsilon subunit: D9753_13245.
(2) (S)-Methylmalonyl-CoA <=> (R)-Methylmalonyl-CoA. (R)-Methylmalonyl-CoA <=> (S)-Methylmalonyl-CoA (R02765, EC 5.1.99.1). Catalysed by methylmalonyl-CoA/ethylmalonyl-CoA epimerase: mce (D9753_11020).
(3) (R)-Methylmalonyl-CoA <=> Succinyl-CoA (R00833, EC 5.4.99.2). Catalysed by methylmalonyl-CoA mutase: D9753_08315, D9753_08320; methylmalonyl-CoA mutase, N-terminal domain: D9753_13465.

[Leucine degradation, leucine => acetoacetate + acetyl-CoA (module M00036, partly present)]
(1) L-Leucine <=> 4-Methyl-2-oxopentanoate. L-Leucine + 2-Oxoglutarate <=> 4-Methyl-2-oxopentanoate + L-Glutamate (R01090, EC 2.6.1.42). Catalysed by branched-chain amino acid aminotransferase: D9753_10420, D9753_29205.
(2) 4-Methyl-2-oxopentanoate + Enzyme N6-(lipoyl)lysine => [Dihydrolipoyllysine-residue (2-methylpropanoyl)transferase] S-(3-methylbutanoyl)dihydrolipoyllysine. 4-Methyl-2-oxopentanoate + Thiamin diphosphate <=> 3-Methyl-1-hydroxybutyl-ThPP + CO2 (R07601, EC 1.2.4.4). Catalysed by 2-oxoisovalerate dehydrogenase E1 component subunit alpha: pdhA (D9753_17355), pdhA (D9753_17415); 2-oxoisovalerate dehydrogenase E1 component subunit beta: D9753_17350, D9753_17410. Then: 3-Methyl-1-hydroxybutyl-ThPP + Enzyme N6-(lipoyl)lysine <=> [Dihydrolipoyllysine-residue (2-methylpropanoyl)transferase] S-(3-methylbutanoyl)dihydrolipoyllysine + Thiamin diphosphate (R07602, EC 1.2.4.4). Catalysed by 2-oxoisovalerate dehydrogenase E1 component subunit alpha: pdhA; 2-oxoisovalerate dehydrogenase E1 component subunit beta: D9753_17350, D9753_17410.
(3) [Dihydrolipoyllysine-residue (2-methylpropanoyl)transferase] S-(3-methylbutanoyl)dihydrolipoyllysine => 3-Methylbutanoyl-CoA + Enzyme N6-(dihydrolipoyl)lysine. 3-Methylbutanoyl-CoA + Enzyme N6-(dihydrolipoyl)lysine <=> CoA + [Dihydrolipoyllysine-residue (2-methylpropanoyl)transferase] S-(3-methylbutanoyl)dihydrolipoyllysine (R04097, EC 2.3.1.168). Catalysed by 2-oxoisovalerate dehydrogenase E2 component (dihydrolipoyl transacylase): D9753_17345, D9753_17405.
(4) Enzyme N6-(dihydrolipoyl)lysine => Enzyme N6-(lipoyl)lysine. Enzyme N6-(dihydrolipoyl)lysine + NAD+ <=> Enzyme N6-(lipoyl)lysine + NADH + H+ (R07618, EC 1.8.1.4). Catalysed by dihydrolipoyl dehydrogenase: D9753_07595, lpdA (D9753_25805).
(5) From the product of step 3: 3-Methylbutanoyl-CoA => 3-Methylcrotonyl-CoA. 3-Methylbutanoyl-CoA + FAD <=> 3-Methylcrotonyl-CoA + FADH2 (R04095, EC 1.3.8.7). Catalysed by acyl-CoA dehydrogenase: D9753_28385, D9753_32135.
(6) 3-Methylcrotonyl-CoA => 3-Methylglutaconyl-CoA. ATP + 3-Methylcrotonyl-CoA + HCO3- <=> ADP + Orthophosphate + 3-Methylglutaconyl-CoA (R04138, EC 6.4.1.4). Catalysed by 3-methylcrotonyl-CoA carboxylase alpha subunit: D9753_22585; 3-methylcrotonyl-CoA carboxylase beta subunit: D9753_22590.
(7) 3-Methylglutaconyl-CoA <=> (S)-3-Hydroxy-3-methylglutaryl-CoA. Reaction R02085. No gene is listed for this step.
(8) (S)-3-Hydroxy-3-methylglutaryl-CoA => Acetoacetate. (S)-3-Hydroxy-3-methylglutaryl-CoA <=> Acetyl-CoA + Acetoacetate (R01360, EC 4.1.3.4). Catalysed by hydroxymethylglutaryl-CoA lyase: D9753_22580.

[Further reactions]
3-Methyl-2-oxobutanoic acid + Thiamin diphosphate => 2-Methyl-1-hydroxypropyl-ThPP. 3-Methyl-2-oxobutanoic acid + Thiamin diphosphate <=> 2-Methyl-1-hydroxypropyl-ThPP + CO2 (R07599, EC 1.2.4.4). Catalysed by 2-oxoisovalerate dehydrogenase E1 component subunit alpha: pdhA; 2-oxoisovalerate dehydrogenase E1 component subunit beta: D9753_17350, D9753_17410.
2-Methyl-1-hydroxypropyl-ThPP + Enzyme N6-(lipoyl)lysine <=> [Dihydrolipoyllysine-residue (2-methylpropanoyl)transferase] S-(2-methylpropanoyl)dihydrolipoyllysine + Thiamin diphosphate (R07600, EC 1.2.4.4). Catalysed by 2-oxoisovalerate dehydrogenase E1 component subunit alpha: pdhA; 2-oxoisovalerate dehydrogenase E1 component subunit beta: D9753_17350, D9753_17410.
(S)-3-Methyl-2-oxopentanoic acid + Thiamin diphosphate => 2-Methyl-1-hydroxybutyl-ThPP. (S)-3-Methyl-2-oxopentanoic acid + Thiamin diphosphate <=> 2-Methyl-1-hydroxybutyl-ThPP + CO2 (R07603, EC 1.2.4.4). Catalysed by 2-oxoisovalerate dehydrogenase E1 component subunit alpha: pdhA; 2-oxoisovalerate dehydrogenase E1 component subunit beta: D9753_17350, D9753_17410.
Enzyme N6-(lipoyl)lysine + 2-Methyl-1-hydroxybutyl-ThPP => [Dihydrolipoyllysine-residue (2-methylpropanoyl)transferase] S-(2-methylbutanoyl)dihydrolipoyllysine + Thiamin diphosphate. 2-Methyl-1-hydroxybutyl-ThPP + Enzyme N6-(lipoyl)lysine <=> [Dihydrolipoyllysine-residue (2-methylpropanoyl)transferase] S-(2-methylbutanoyl)dihydrolipoyllysine + Thiamin diphosphate (R07604, EC 1.2.4.4). Catalysed by 2-oxoisovalerate dehydrogenase E1 component subunit alpha: pdhA; 2-oxoisovalerate dehydrogenase E1 component subunit beta: D9753_17350, D9753_17410.
[Dihydrolipoyllysine-residue (2-methylpropanoyl)transferase] S-(2-methylbutanoyl)dihydrolipoyllysine => (S)-2-Methylbutanoyl-CoA + Enzyme N6-(dihydrolipoyl)lysine. (S)-2-Methylbutanoyl-CoA + Enzyme N6-(dihydrolipoyl)lysine <=> CoA + [Dihydrolipoyllysine-residue (2-methylpropanoyl)transferase] S-(2-methylbutanoyl)dihydrolipoyllysine (R03174, EC 2.3.1.168). Catalysed by 2-oxoisovalerate dehydrogenase E2 component (dihydrolipoyl transacylase): D9753_17345, D9753_17405.
(S)-2-Methylbutanoyl-CoA => 2-Methylbut-2-enoyl-CoA. (S)-2-Methylbutanoyl-CoA + Acceptor <=> 2-Methylbut-2-enoyl-CoA + Reduced acceptor (R03172, EC 1.3.8.1, 1.3.8.5, 1.3.8.7). Catalysed by butyryl-CoA dehydrogenase: D9753_06810, D9753_06815; acyl-CoA dehydrogenase: D9753_28385, D9753_32135; short-chain 2-methylacyl-CoA dehydrogenase: D9753_22575.
2-Methylbut-2-enoyl-CoA => (2S,3S)-3-Hydroxy-2-methylbutanoyl-CoA. (2S,3S)-3-Hydroxy-2-methylbutanoyl-CoA <=> 2-Methylbut-2-enoyl-CoA + H2O (R04204, EC 4.2.1.17). Catalysed by enoyl-CoA hydratase: D9753_10745; 3-hydroxyacyl-CoA dehydrogenase / enoyl-CoA hydratase / 3-hydroxybutyryl-CoA epimerase: D9753_05245.
(2S,3S)-3-Hydroxy-2-methylbutanoyl-CoA <=> 2-Methylacetoacetyl-CoA. (2S,3S)-3-Hydroxy-2-methylbutanoyl-CoA + NAD+ <=> 2-Methylacetoacetyl-CoA + NADH + H+ (R04203, EC 1.1.1.35). Catalysed by 3-hydroxyacyl-CoA dehydrogenase / enoyl-CoA hydratase / 3-hydroxybutyryl-CoA epimerase: D9753_05245.
2-Methylacetoacetyl-CoA => Propanoyl-CoA + Acetyl-CoA. Propanoyl-CoA + Acetyl-CoA <=> CoA + 2-Methylacetoacetyl-CoA (R00927, EC 2.3.1.16). Catalysed by acetyl-CoA acyltransferase: D9753_07845, D9753_30360.
Acetyl-CoA <=> Acetoacetyl-CoA. 2 Acetyl-CoA <=> CoA + Acetoacetyl-CoA (R00238, EC 2.3.1.16, 2.3.1.9). Catalysed by acetyl-CoA C-acetyltransferase: D9753_05250, D9753_11015, D9753_21095; acetyl-CoA acyltransferase: D9753_07845, D9753_30360.
[Dihydrolipoyllysine-residue (2-methylpropanoyl)transferase] S-(2-methylpropanoyl)dihydrolipoyllysine => 2-Methylpropanoyl-CoA + Enzyme N6-(dihydrolipoyl)lysine. 2-Methylpropanoyl-CoA + Enzyme N6-(dihydrolipoyl)lysine <=> CoA + [Dihydrolipoyllysine-residue (2-methylpropanoyl)transferase] S-(2-methylpropanoyl)dihydrolipoyllysine (R02662, EC 2.3.1.168). Catalysed by 2-oxoisovalerate dehydrogenase E2 component (dihydrolipoyl transacylase): D9753_17345, D9753_17405.
2-Methylpropanoyl-CoA => 2-Methylprop-2-enoyl-CoA. 2-Methylpropanoyl-CoA + Acceptor <=> 2-Methylprop-2-enoyl-CoA + Reduced acceptor (R02661, EC 1.3.8.1, 1.3.8.5, 1.3.8.7). Catalysed by butyryl-CoA dehydrogenase: D9753_06810, D9753_06815; acyl-CoA dehydrogenase: D9753_28385, D9753_32135; short-chain 2-methylacyl-CoA dehydrogenase: D9753_22575.
2-Methylprop-2-enoyl-CoA => (S)-3-Hydroxyisobutyryl-CoA. 2-Methylprop-2-enoyl-CoA + H2O <=> (S)-3-Hydroxyisobutyryl-CoA (R04224, EC 4.2.1.17). Catalysed by enoyl-CoA hydratase: D9753_10745; 3-hydroxyacyl-CoA dehydrogenase / enoyl-CoA hydratase / 3-hydroxybutyryl-CoA epimerase: D9753_05245.
(S)-3-Hydroxyisobutyrate <=> (S)-Methylmalonate semialdehyde. (S)-3-Hydroxyisobutyrate + NAD+ <=> (S)-Methylmalonate semialdehyde + NADH + H+ (R05066, EC 1.1.1.31). Catalysed by 3-hydroxyisobutyrate dehydrogenase: D9753_05510, D9753_33920.
(S)-Methylmalonate semialdehyde => Methylmalonate. (S)-Methylmalonate semialdehyde + NAD+ + H2O <=> Methylmalonate + NADH + H+ (R03869, EC 1.2.1.3). Catalysed by aldehyde dehydrogenase (NAD+): D9753_11335, D9753_13305, D9753_15700, D9753_28290, D9753_33025.
Methylmalonate => (R)-Methylmalonyl-CoA. Methylmalonate + CoA + ATP <=> (R)-Methylmalonyl-CoA + AMP + Diphosphate (R03383, EC 6.2.1.-). Catalysed by malonyl-CoA/methylmalonyl-CoA synthetase: D9753_24430.
3-Methylcrotonyl-CoA <=> 3-Hydroxyisovaleryl-CoA. 3-Hydroxyisovaleryl-CoA <=> 3-Methylcrotonyl-CoA + H2O (R04137, EC 4.2.1.17). Catalysed by enoyl-CoA hydratase: D9753_10745; 3-hydroxyacyl-CoA dehydrogenase / enoyl-CoA hydratase / 3-hydroxybutyryl-CoA epimerase: D9753_05245.
Acetoacetate => Acetoacetyl-CoA. ATP + Acetoacetate + CoA <=> AMP + Diphosphate + Acetoacetyl-CoA (R01357, EC 6.2.1.16). Catalysed by acetoacetyl-CoA synthetase: D9753_29905.
L-Valine <=> 3-Methyl-2-oxobutanoic acid. L-Valine + 2-Oxoglutarate <=> 3-Methyl-2-oxobutanoic acid + L-Glutamate (R01214, EC 2.6.1.42). Catalysed by branched-chain amino acid aminotransferase: D9753_10420, D9753_29205.
L-Valine <=> 3-Methyl-2-oxobutanoic acid. L-Valine + H2O + NAD+ <=> 3-Methyl-2-oxobutanoic acid + Ammonia + NADH + H+ (R01434, EC 1.4.1.23). Catalysed by valine dehydrogenase (NAD+): D9753_18580.
2-Methyl-3-oxopropanoate => Propanoyl-CoA. 2-Methyl-3-oxopropanoate + CoA + NAD+ <=> Propanoyl-CoA + CO2 + NADH + H+ (R00922, EC 1.2.1.27). Catalysed by malonate-semialdehyde dehydrogenase (acetylating) / methylmalonate-semialdehyde dehydrogenase: mmsA (D9753_23025).
L-Isoleucine <=> (S)-3-Methyl-2-oxopentanoic acid. L-Isoleucine + 2-Oxoglutarate <=> (S)-3-Methyl-2-oxopentanoic acid + L-Glutamate (R02199, EC 2.6.1.42). Catalysed by branched-chain amino acid aminotransferase: D9753_10420, D9753_29205.
L-3-Aminoisobutanoate <=> (S)-Methylmalonate semialdehyde. L-3-Aminoisobutanoate + 2-Oxoglutarate <=> (S)-Methylmalonate semialdehyde + L-Glutamate (R04188, EC 2.6.1.22). Catalysed by 4-aminobutyrate aminotransferase / (S)-3-amino-2-methylpropionate transaminase / 5-aminovalerate transaminase: gabT (D9753_09770).

[Compounds on the reference map, across all species]
Acetyl-CoA; Thiamin diphosphate; Succinyl-CoA; Propanoyl-CoA; L-Leucine; 3-Methyl-2-oxobutanoic acid; Acetoacetate; L-Valine; 4-Methyl-2-oxopentanoate; Acetoacetyl-CoA; 2-Methyl-3-oxopropanoate; (S)-3-Hydroxy-3-methylglutaryl-CoA; L-Isoleucine; 2-Methylpropanoyl-CoA; (S)-3-Methyl-2-oxopentanoic acid; (S)-Methylmalonyl-CoA; (R)-3-Amino-2-methylpropanoate; (R)-Methylmalonyl-CoA; Methylmalonate; 3-Methylbutanoyl-CoA; 3-Methylcrotonyl-CoA; 3-Methylglutaconyl-CoA; L-3-Aminoisobutanoate; 2-Methylacetoacetyl-CoA; 2-Methylbut-2-enoyl-CoA; 2-Methylprop-2-enoyl-CoA; (2S,3S)-3-Hydroxy-2-methylbutanoyl-CoA; Branched chain fatty acid; 3-Hydroxyisovaleryl-CoA; (S)-3-Hydroxyisobutyryl-CoA; (S)-3-Hydroxyisobutyrate; (S)-Methylmalonate semialdehyde; Enzyme N6-(lipoyl)lysine; Enzyme N6-(dihydrolipoyl)lysine; 3-Methyl-1-hydroxybutyl-ThPP; [Dihydrolipoyllysine-residue (2-methylpropanoyl)transferase] S-(3-methylbutanoyl)dihydrolipoyllysine; 2-Methyl-1-hydroxypropyl-ThPP; [Dihydrolipoyllysine-residue (2-methylpropanoyl)transferase] S-(2-methylpropanoyl)dihydrolipoyllysine; 2-Methyl-1-hydroxybutyl-ThPP; [Dihydrolipoyllysine-residue (2-methylpropanoyl)transferase] S-(2-methylbutanoyl)dihydrolipoyllysine; (S)-2-Methylbutanoyl-CoA; 3-Hydroxyisovalerate

[Modules complete in this genome]
Propanoyl-CoA metabolism, propanoyl-CoA => succinyl-CoA (M00741)

[Related pathways]
Citrate cycle (TCA cycle); Pyrimidine metabolism; Valine, leucine and isoleucine biosynthesis; Propanoate metabolism; Terpenoid backbone biosynthesis; Biosynthesis of type II polyketide backbone
